Organism: Mus musculus (translated from human by orthology)
Evidence: text mining, prediction, high-throughput screens or automatic expansion of pathway diagrams; not curated as such by hand

Text-mined or predicted regulation:
Transcription factors without a cited paper, each regulates transcription of [this gene product]: Atf4, Nfkb2, Nfyb, Sp4, Tcf7 [ReMap, DoRothEA confidence D]; Cebpa, Ctcf, Esr1, Fos, Gata2, Hnf4a, Prdm14, Sox2, Tfap2c, Vdr, Znf263 [PAZAR, DoRothEA confidence D]; Egr1 [PAZAR, ReMap, DoRothEA confidence B]; Ets1 [ARACNe-GTEx, PAZAR, DoRothEA confidence D]

Target: Mex3c
Identifier: Q05A36
Protein name: RNA-binding E3 ubiquitin-protein ligase MEX3C